# Protein export - Bacteroides fragilis YCH46
KEGG pathway bfr03060
Organism: Bacteroides fragilis YCH46 (Prokaryotes > Bacteria > Bacteroidota > Bacteroides)
Genes are placed on KEGG's reference pathway by orthology. The organism may not use every step.
Class: Genetic Information Processing > Folding, sorting and degradation

The protein export is the active transport of proteins from the cytoplasm to the exterior of the cell, or to the periplasmic compartment in Gram-negative bacteria. The sec dependent pathway is the general protein export system that transports newly synthesized proteins into or across the cell membrane. The translocation channel is formed from a conserved trimeric membrane protein complex, called the Sec61/SecY complex. The twin-arginine translocation (Tat) pathway is another protein transport system that transports folded proteins in bacteria, archaea, and chloroplasts. Many Tat systems comprise three functionally different membrane proteins, TatA, TatB, and TatC, but TatA and TatE seem to have overlapping functions, with TatA having by far the more important role.

Genes:
BF4161: preprotein translocase SecY subunit [K03076]
BF4198: preprotein translocase SecE subunit [K03073]
BF1084: putative protein-export membrane protein [K03075]
BF4428: protein-export membrane protein SecD/SecF [K12257]
BF1200: conserved hypothetical protein [K03210]
BF2603: conserved hypothetical protein [K03217]
BF1068: preprotein translocase SecA subunit [K03070; EC 7.4.2.8]
BF3217: putative signal recognition protein [K03106; EC 3.6.5.4]
BF2426: recognition particle-docking protein FtsY [K03110]
BF0891: putative Sec-independent protein translocase [K03116]
BF0890: putative Sec-independent protein translocase [K03118]
BF0180: signal peptidase I [K03100; EC 3.4.21.89]
BF0181: signal peptidase I [K03100; EC 3.4.21.89]
BF3154: signal peptidase I [K03100; EC 3.4.21.89]
BF2277: putative signal peptidase [K03101; EC 3.4.23.36]
